EMBL GEMs Pseudacidovorax intermedius NS331: Tyrosine, Tryptophan, and Phenylalanine Metabolism
Organism: Pseudacidovorax intermedius NS331
19 reactions and 29 genes.
The model file names no subsystems; reactions are grouped by the subsystem or pathway that their identifiers have in BiGG, VMH, KEGG or MetaCyc, so a group may be only a fragment of its pathway.

1. 3-deoxy-D-arabino-heptulosonate 7-phosphate synthetase, EC 2.5.1.54
   D-Erythrose 4-phosphate + H2O + Phosphoenolpyruvate → 2-Dehydro-3-deoxy-D-arabino-heptonate 7-phosphate + Phosphate  (cytosol)
   Genes: WP_058639996.1

2. 3-dehydroquinate synthase, EC 4.2.3.4
   2-Dehydro-3-deoxy-D-arabino-heptonate 7-phosphate → 3-Dehydroquinate + Phosphate  (cytosol)
   Genes: WP_058640451.1 or WP_058643192.1

3. 3-dehydroquinate dehydratase, irreversible, EC 4.2.1.10
   3-Dehydroquinate → 3-Dehydroshikimate + H2O  (cytosol)
   Genes: WP_058642955.1 or WP_058644580.1

4. Shikimate dehydrogenase, EC 1.1.1.282
   3-Dehydroshikimate + H+ + NADPH ⇌ NADP+ + Shikimate  (cytosol)
   Genes: WP_058641664.1 or WP_058642954.1 or WP_058643162.1 or WP_058643560.1

5. Shikimate kinase, EC 2.7.1.71
   ATP + Shikimate → ADP + H+ + Shikimate 5-phosphate  (cytosol)
   Genes: WP_058640461.1 or WP_058643192.1

6. 3-phosphoshikimate 1-carboxyvinyltransferase, EC 2.5.1.19
   Phosphoenolpyruvate + Shikimate 5-phosphate ⇌ 5-O-(1-Carboxyvinyl)-3-phosphoshikimate + Phosphate  (cytosol)
   Genes: WP_058641966.1 or WP_058641967.1

7. Chorismate synthase, EC 4.2.3.5
   5-O-(1-Carboxyvinyl)-3-phosphoshikimate → Chorismate + Phosphate  (cytosol)
   Genes: WP_058641299.1

8. Anthranilate synthase, EC 4.1.3.27
   Chorismate + L-Glutamine → Anthranilate + L-Glutamate + H+ + Pyruvate  (cytosol)
   Genes: WP_058643756.1 or (WP_058640997.1 and WP_058640998.1)

9. Anthranilate phosphoribosyltransferase, EC 2.4.2.18
   Anthranilate + 5-Phospho-alpha-D-ribose 1-diphosphate → Diphosphate + N-(5-Phospho-D-ribosyl)anthranilate  (cytosol)
   Genes: WP_058640994.1 or WP_058641623.1

10. Phosphoribosylanthranilate isomerase (irreversible), EC 5.3.1.24
   N-(5-Phospho-D-ribosyl)anthranilate → 1-(2-Carboxyphenylamino)-1-deoxy-D-ribulose 5-phosphate  (cytosol)
   Genes: WP_058644270.1

11. Indole-3-glycerol-phosphate synthase, EC 4.1.1.48
   1-(2-Carboxyphenylamino)-1-deoxy-D-ribulose 5-phosphate + H+ → C'-(3-Indolyl)-glycerol 3-phosphate + CO2 + H2O  (cytosol)
   Genes: WP_058640993.1

12. Tryptophan synthase (indoleglycerol phosphate), EC 4.2.1.20
   C'-(3-Indolyl)-glycerol 3-phosphate + L-Serine → Glyceraldehyde 3-phosphate + H2O + L-Tryptophan  (cytosol)

13. Phenylalanine transaminase, EC 2.6.1.9
   2-Oxoglutarate + L-Phenylalanine ⇌ L-Glutamate + Phenylpyruvate  (cytosol)
   Genes: WP_058640030.1 or WP_058641477.1 or WP_058641610.1 or WP_058642110.1 or WP_058643027.1 or WP_058643151.1 or WP_058643648.1

14. Tyrosine transaminase, EC 2.6.1.1, 2.6.1.5, 2.6.1.57
   2-Oxoglutarate + L-Tyrosine ⇌ 3-(4-Hydroxyphenyl)pyruvate + L-Glutamate  (cytosol)
   Genes: WP_058640030.1 or WP_058641477.1 or WP_058641610.1 or WP_058643648.1

15. Indolepyruvate ferredoxin oxidoreductase (phenylpyvurate)
   CoA + Phenylpyruvate + Ferredoxin (oxidized form 4:2) ⇌ CO2 + H+ + Phenylacetyl-CoA + Ferredoxin (reduced form 4:2)  (cytosol)

16. Chorismate mutase, EC 5.4.99.5
   Chorismate → Prephenate  (cytosol)
   Genes: WP_058641965.1

17. Prephenate dehydrogenase, EC 1.3.1.12
   NAD+ + Prephenate → 3-(4-Hydroxyphenyl)pyruvate + CO2 + NADH  (cytosol)
   Genes: WP_058641966.1

18. Prephenate dehydratase, EC 4.2.1.91
   H+ + Prephenate → CO2 + H2O + Phenylpyruvate  (cytosol)
   Genes: WP_058641965.1

19. Tryptophan synthase (indole), EC 4.2.1.20
   Indole + L-Serine → H2O + L-Tryptophan  (cytosol)
   Genes: WP_058644269.1